Galactose metabolism - Gottschalkia acidurici
KEGG pathway cad00052
Organism: Gottschalkia acidurici (Prokaryotes > Bacteria > other Bacillota > Gottschalkia)
Derived from the reference map by orthology, which does not show that the pathway is active here.
Class: Metabolism > Carbohydrate metabolism

Reactions:
UDP-alpha-D-galactose <=> UDP-glucose. UDP-glucose <=> UDP-alpha-D-galactose (R00291, EC 5.1.3.2). Catalysed by UDP-glucose 4-epimerase: galE (Curi_c25160).
D-Tagatose 6-phosphate <=> D-Tagatose 1,6-bisphosphate. D-Tagatose 6-phosphate + ATP <=> D-Tagatose 1,6-bisphosphate + ADP (R03236, EC 2.7.1.11). Catalysed by 6-phosphofructokinase 1: pfkA (Curi_c20210).
D-Tagatose 6-phosphate <=> D-Tagatose 1,6-bisphosphate. CTP + D-Tagatose 6-phosphate <=> CDP + D-Tagatose 1,6-bisphosphate (R03237, EC 2.7.1.11). Catalysed by 6-phosphofructokinase 1: pfkA.
D-Tagatose 6-phosphate <=> D-Tagatose 1,6-bisphosphate. UTP + D-Tagatose 6-phosphate <=> UDP + D-Tagatose 1,6-bisphosphate (R03238, EC 2.7.1.11). Catalysed by 6-phosphofructokinase 1: pfkA.
D-Tagatose 6-phosphate <=> D-Tagatose 1,6-bisphosphate. ITP + D-Tagatose 6-phosphate <=> IDP + D-Tagatose 1,6-bisphosphate (R03239, EC 2.7.1.11). Catalysed by 6-phosphofructokinase 1: pfkA.
D-Glucose 1-phosphate <=> alpha-D-Glucose 6-phosphate (R00959, EC 5.4.2.2). Catalysed by phosphoglucomutase: pgcA (Curi_c02210).
